Pathway: Fatty acid elongation - Anopheles arabiensis
KEGG pathway aara00062
Organism: Anopheles arabiensis (Eukaryotes > Animals > Insects > Diptera)
The steps and any description are KEGG's general ones. This genome's genes are matched to them by orthology.
Class: Metabolism > Lipid metabolism

## Fatty acid elongation in mitochondria (module M00085, complete in this genome)
1) Acyl-CoA + Acetyl-CoA => 3-Oxoacyl-CoA. Acyl-CoA + Acetyl-CoA <=> CoA + 3-Oxoacyl-CoA (R00391, EC 2.3.1.16). Catalysed by acetyl-CoA acyltransferase 2: yip2 (120896053); acetyl-CoA acyltransferase: Mtpbeta (120904200).
2) 3-Oxoacyl-CoA <=> (3S)-3-Hydroxyacyl-CoA. (3S)-3-Hydroxyacyl-CoA + NAD+ <=> 3-Oxoacyl-CoA + NADH + H+ (R01778, EC 1.1.1.211, 1.1.1.35). Catalysed by 3-hydroxyacyl-CoA dehydrogenase: 120900043, 120900044; enoyl-CoA hydratase / long-chain 3-hydroxyacyl-CoA dehydrogenase: Mtpalpha (120899980).
3) (3S)-3-Hydroxyacyl-CoA <=> trans-2,3-Dehydroacyl-CoA. (3S)-3-Hydroxyacyl-CoA <=> trans-2,3-Dehydroacyl-CoA + H2O (R02685, EC 4.2.1.17). Catalysed by enoyl-CoA hydratase: Echs1 (120902701); enoyl-CoA hydratase / long-chain 3-hydroxyacyl-CoA dehydrogenase: Mtpalpha.
4) trans-2,3-Dehydroacyl-CoA => Acyl-CoA. Acyl-CoA + NADP+ <=> trans-2,3-Dehydroacyl-CoA + NADPH + H+ (R07162, EC 1.3.1.38). Catalysed by mitochondrial enoyl-[acyl-carrier protein] reductase / trans-2-enoyl-CoA reductase: 120902700.
5) From the substrate of step 1: Butanoyl-CoA + Acetyl-CoA => 3-Oxohexanoyl-CoA. Acetyl-CoA + Butanoyl-CoA <=> CoA + 3-Oxohexanoyl-CoA (R01177, EC 2.3.1.16). Catalysed by acetyl-CoA acyltransferase 2: yip2; acetyl-CoA acyltransferase: Mtpbeta.
6) 3-Oxohexanoyl-CoA <=> (S)-Hydroxyhexanoyl-CoA. (S)-Hydroxyhexanoyl-CoA + NAD+ <=> 3-Oxohexanoyl-CoA + NADH + H+ (R04748, EC 1.1.1.211, 1.1.1.35). Catalysed by 3-hydroxyacyl-CoA dehydrogenase: 120900043, 120900044; enoyl-CoA hydratase / long-chain 3-hydroxyacyl-CoA dehydrogenase: Mtpalpha.
7) (S)-Hydroxyhexanoyl-CoA <=> trans-Hex-2-enoyl-CoA. (S)-Hydroxyhexanoyl-CoA <=> trans-Hex-2-enoyl-CoA + H2O (R04749, EC 4.2.1.17). Catalysed by enoyl-CoA hydratase: Echs1; enoyl-CoA hydratase / long-chain 3-hydroxyacyl-CoA dehydrogenase: Mtpalpha.
8) trans-Hex-2-enoyl-CoA => Hexanoyl-CoA. trans-Hex-2-enoyl-CoA + NADPH + H+ <=> Hexanoyl-CoA + NADP+ (R06985, EC 1.3.1.38). Catalysed by mitochondrial enoyl-[acyl-carrier protein] reductase / trans-2-enoyl-CoA reductase: 120902700.
9) Hexanoyl-CoA + Acetyl-CoA => 3-Oxooctanoyl-CoA. Hexanoyl-CoA + Acetyl-CoA <=> CoA + 3-Oxooctanoyl-CoA (R04747, EC 2.3.1.16). Catalysed by acetyl-CoA acyltransferase 2: yip2; acetyl-CoA acyltransferase: Mtpbeta.
10) 3-Oxooctanoyl-CoA <=> (S)-3-Hydroxyoctanoyl-CoA. (S)-3-Hydroxyoctanoyl-CoA + NAD+ <=> 3-Oxooctanoyl-CoA + NADH + H+ (R04745, EC 1.1.1.211, 1.1.1.35). Catalysed by 3-hydroxyacyl-CoA dehydrogenase: 120900043, 120900044; enoyl-CoA hydratase / long-chain 3-hydroxyacyl-CoA dehydrogenase: Mtpalpha.
11) (S)-3-Hydroxyoctanoyl-CoA <=> trans-Oct-2-enoyl-CoA. (S)-3-Hydroxyoctanoyl-CoA <=> trans-Oct-2-enoyl-CoA + H2O (R04746, EC 4.2.1.17). Catalysed by enoyl-CoA hydratase: Echs1; enoyl-CoA hydratase / long-chain 3-hydroxyacyl-CoA dehydrogenase: Mtpalpha.
12) trans-Oct-2-enoyl-CoA => Octanoyl-CoA. Octanoyl-CoA + NADP+ <=> trans-Oct-2-enoyl-CoA + NADPH + H+ (R03776, EC 1.3.1.38). Catalysed by mitochondrial enoyl-[acyl-carrier protein] reductase / trans-2-enoyl-CoA reductase: 120902700.
13) Octanoyl-CoA + Acetyl-CoA => 3-Oxodecanoyl-CoA. Octanoyl-CoA + Acetyl-CoA <=> CoA + 3-Oxodecanoyl-CoA (R03778, EC 2.3.1.16). Catalysed by acetyl-CoA acyltransferase 2: yip2; acetyl-CoA acyltransferase: Mtpbeta.
14) 3-Oxodecanoyl-CoA <=> (S)-Hydroxydecanoyl-CoA. (S)-Hydroxydecanoyl-CoA + NAD+ <=> 3-Oxodecanoyl-CoA + NADH + H+ (R04743, EC 1.1.1.211, 1.1.1.35). Catalysed by 3-hydroxyacyl-CoA dehydrogenase: 120900043, 120900044; enoyl-CoA hydratase / long-chain 3-hydroxyacyl-CoA dehydrogenase: Mtpalpha.
15) (S)-Hydroxydecanoyl-CoA <=> trans-Dec-2-enoyl-CoA. (S)-Hydroxydecanoyl-CoA <=> trans-Dec-2-enoyl-CoA + H2O (R04744, EC 4.2.1.17). Catalysed by enoyl-CoA hydratase: Echs1; enoyl-CoA hydratase / long-chain 3-hydroxyacyl-CoA dehydrogenase: Mtpalpha.
16) trans-Dec-2-enoyl-CoA => Decanoyl-CoA. Decanoyl-CoA + NADP+ <=> trans-Dec-2-enoyl-CoA + NADPH + H+ (R04753, EC 1.3.1.38). Catalysed by mitochondrial enoyl-[acyl-carrier protein] reductase / trans-2-enoyl-CoA reductase: 120902700.
17) Decanoyl-CoA + Acetyl-CoA => 3-Oxododecanoyl-CoA. Decanoyl-CoA + Acetyl-CoA <=> CoA + 3-Oxododecanoyl-CoA (R04742, EC 2.3.1.16). Catalysed by acetyl-CoA acyltransferase 2: yip2; acetyl-CoA acyltransferase: Mtpbeta.
18) 3-Oxododecanoyl-CoA <=> (S)-3-Hydroxydodecanoyl-CoA. (S)-3-Hydroxydodecanoyl-CoA + NAD+ <=> 3-Oxododecanoyl-CoA + NADH + H+ (R04741, EC 1.1.1.211, 1.1.1.35). Catalysed by 3-hydroxyacyl-CoA dehydrogenase: 120900043, 120900044; enoyl-CoA hydratase / long-chain 3-hydroxyacyl-CoA dehydrogenase: Mtpalpha.
19) (S)-3-Hydroxydodecanoyl-CoA <=> 2-trans-Dodecenoyl-CoA. (S)-3-Hydroxydodecanoyl-CoA <=> 2-trans-Dodecenoyl-CoA + H2O (R04170, EC 4.2.1.17). Catalysed by enoyl-CoA hydratase: Echs1; enoyl-CoA hydratase / long-chain 3-hydroxyacyl-CoA dehydrogenase: Mtpalpha.
20) 2-trans-Dodecenoyl-CoA => Lauroyl-CoA. Lauroyl-CoA + NADP+ <=> 2-trans-Dodecenoyl-CoA + NADPH + H+ (R03856, EC 1.3.1.38). Catalysed by mitochondrial enoyl-[acyl-carrier protein] reductase / trans-2-enoyl-CoA reductase: 120902700.
21) Lauroyl-CoA + Acetyl-CoA => 3-Oxotetradecanoyl-CoA. Lauroyl-CoA + Acetyl-CoA <=> CoA + 3-Oxotetradecanoyl-CoA (R03858, EC 2.3.1.16). Catalysed by acetyl-CoA acyltransferase 2: yip2; acetyl-CoA acyltransferase: Mtpbeta.
22) 3-Oxotetradecanoyl-CoA <=> (S)-3-Hydroxytetradecanoyl-CoA. (S)-3-Hydroxytetradecanoyl-CoA + NAD+ <=> 3-Oxotetradecanoyl-CoA + NADH (R04739, EC 1.1.1.211, 1.1.1.35). Catalysed by 3-hydroxyacyl-CoA dehydrogenase: 120900043, 120900044; enoyl-CoA hydratase / long-chain 3-hydroxyacyl-CoA dehydrogenase: Mtpalpha.
23) (S)-3-Hydroxytetradecanoyl-CoA <=> trans-Tetradec-2-enoyl-CoA. (S)-3-Hydroxytetradecanoyl-CoA <=> trans-Tetradec-2-enoyl-CoA + H2O (R04740, EC 4.2.1.17). Catalysed by enoyl-CoA hydratase: Echs1; enoyl-CoA hydratase / long-chain 3-hydroxyacyl-CoA dehydrogenase: Mtpalpha.
24) trans-Tetradec-2-enoyl-CoA => Tetradecanoyl-CoA. Tetradecanoyl-CoA + NADP+ <=> trans-Tetradec-2-enoyl-CoA + NADPH + H+ (R03989, EC 1.3.1.38). Catalysed by mitochondrial enoyl-[acyl-carrier protein] reductase / trans-2-enoyl-CoA reductase: 120902700.
25) Tetradecanoyl-CoA + Acetyl-CoA => 3-Oxopalmitoyl-CoA. Tetradecanoyl-CoA + Acetyl-CoA <=> CoA + 3-Oxopalmitoyl-CoA (R03991, EC 2.3.1.16). Catalysed by acetyl-CoA acyltransferase 2: yip2; acetyl-CoA acyltransferase: Mtpbeta.
26) 3-Oxopalmitoyl-CoA <=> (S)-3-Hydroxyhexadecanoyl-CoA. (S)-3-Hydroxyhexadecanoyl-CoA + NAD+ <=> 3-Oxopalmitoyl-CoA + NADH + H+ (R04737, EC 1.1.1.211, 1.1.1.35). Catalysed by 3-hydroxyacyl-CoA dehydrogenase: 120900043, 120900044; enoyl-CoA hydratase / long-chain 3-hydroxyacyl-CoA dehydrogenase: Mtpalpha.
27) (S)-3-Hydroxyhexadecanoyl-CoA <=> trans-Hexadec-2-enoyl-CoA. (S)-3-Hydroxyhexadecanoyl-CoA <=> trans-Hexadec-2-enoyl-CoA + H2O (R04738, EC 4.2.1.17). Catalysed by enoyl-CoA hydratase: Echs1; enoyl-CoA hydratase / long-chain 3-hydroxyacyl-CoA dehydrogenase: Mtpalpha.
28) trans-Hexadec-2-enoyl-CoA => Palmitoyl-CoA. Palmitoyl-CoA + NADP+ <=> trans-Hexadec-2-enoyl-CoA + NADPH + H+ (R01278, EC 1.3.1.38). Catalysed by mitochondrial enoyl-[acyl-carrier protein] reductase / trans-2-enoyl-CoA reductase: 120902700.

## Further reactions
  Palmitoyl-CoA => Hexadecanoic acid. Palmitoyl-CoA + H2O <=> CoA + Hexadecanoic acid (R01274, EC 3.1.2.22). Catalysed by palmitoyl-protein thioesterase: Ppt1 (120901100), Ppt2 (120903929).
  Malonyl-CoA + Very-long-chain acyl-CoA => Very-long-chain 3-oxoacyl-CoA. Very-long-chain acyl-CoA + Malonyl-CoA <=> Very-long-chain 3-oxoacyl-CoA + CO2 + CoA (R10825, EC 2.3.1.199). Catalysed by elongation of very long chain fatty acids protein 6: Baldspot (120908563); elongation of very long chain fatty acids protein 4: 120902809; elongation of very long chain fatty acids protein 7: Elovl7 (120894833), 120896640, 120897673, 120897675, 120901624, sit (120903089).
  Very-long-chain 3-oxoacyl-CoA => Very-long-chain (3R)-3-hydroxyacyl-CoA. Very-long-chain (3R)-3-hydroxyacyl-CoA + NADP+ <=> Very-long-chain 3-oxoacyl-CoA + NADPH + H+ (R10826, EC 1.1.1.330). Catalysed by 17beta-estradiol 17-dehydrogenase / very-long-chain 3-oxoacyl-CoA reductase: spidey (120895136).
  Very-long-chain (3R)-3-hydroxyacyl-CoA => Very-long-chain trans-2,3-dehydroacyl-CoA. Very-long-chain (3R)-3-hydroxyacyl-CoA <=> Very-long-chain trans-2,3-dehydroacyl-CoA + H2O (R10827, EC 4.2.1.134). Catalysed by very-long-chain (3R)-3-hydroxyacyl-CoA dehydratase: 120894731, Hacd1 (120894734).
  Very-long-chain trans-2,3-dehydroacyl-CoA => Long-chain acyl-CoA. Very-long-chain acyl-CoA + NADP+ <=> Very-long-chain trans-2,3-dehydroacyl-CoA + NADPH + H+ (R10828, EC 1.3.1.93). Catalysed by very-long-chain enoyl-CoA reductase: Sc2 (120903293).

## Modules complete in this genome
  Fatty acid elongation in endoplasmic reticulum (M00415)
  Fatty acid elongation in mitochondria (M00085)
